Organism: Dolichospermum compactum NIES-806. Proteins placed by automatic annotation (unreviewed entries).

Sub-pathway: prephenate from chorismate
Step 1 of 1: chorismate mutase (EC 5.4.99.5). Genes: NIES806_36490 (A0A1Z4V799)
  chorismate = prephenate [RHEA:13897]

Pathway: prephenate biosynthesis (metabolic intermediate biosynthesis) in Dolichospermum compactum NIES-806.
